Organism: Dasyornis broadbenti. Proteins placed by automatic annotation (unreviewed entries).

Sub-pathway: pyridoxine 5'-phosphate from D-erythrose 4-phosphate
Step 3 of 5: phosphoserine transaminase (EC 2.6.1.52). Genes: Psat1 (DASBRO_R13680, A0A7K6I2V4)
  O-phospho-L-serine + 2-oxoglutarate = 3-phosphooxypyruvate + L-glutamate [RHEA:14329]

Pathway: pyridoxine 5'-phosphate biosynthesis (cofactor biosynthesis) in Dasyornis broadbenti.
